# DNA replication - Butyrivibrio hungatei
KEGG pathway bhu03030
Organism: Butyrivibrio hungatei (Prokaryotes > Bacteria > Clostridia > Butyrivibrio)
Genes are placed on KEGG's reference pathway by orthology. The organism may not use every step.
Class: Genetic Information Processing > Replication and repair

A complex network of interacting proteins and enzymes is required for DNA replication. Generally, DNA replication follows a multistep enzymatic pathway. At the DNA replication fork, a DNA helicase (DnaB or MCM complex) precedes the DNA synthetic machinery and unwinds the duplex parental DNA in cooperation with the SSB or RPA. On the leading strand, replication occurs continuously in a 5 to 3 direction, whereas on the lagging strand, DNA replication occurs discontinuously by synthesis and joining of short Okazaki fragments. In prokaryotes, the leading strand replication apparatus consists of a DNA polymerase (pol III core), a sliding clamp (beta), and a clamp loader (gamma delta complex). The DNA primase (DnaG) is needed to form RNA primers. Normally, during replication of the lagging-strand DNA template, an RNA primer is removed either by an RNase H or by the 5 to 3 exonuclease activity of DNA pol I, and the DNA ligase joins the Okazaki fragments. In eukaryotes, three DNA polymerases (alpha, delta, and epsilon) have been identified. DNA primase forms a permanent complex with DNA polymerase alpha. PCNA and RFC function as a clamp and a clamp loader. FEN 1 and RNase H1 remove the RNA from the Okazaki fragments and DNA ligase I joins the DNA.

Genes:
  bhn_I1964: exonuclease [K02342; EC 2.7.7.7]
  bhn_I0209: DNA polymerase III alpha subunit DnaE [K02337; EC 2.7.7.7]
  bhn_I0852: DNA polymerase III alpha subunit PolC [K03763; EC 2.7.7.7]
  bhn_I2557: DNA polymerase III gamma and tau subunits DnaX [K02343; EC 2.7.7.7]
  bhn_II070: DNA polymerase III gamma and tau subunits DnaX [K02343; EC 2.7.7.7]
  bhn_I0078: DNA polymerase III delta' subunit HolB [K02341; EC 2.7.7.7]
  bhn_II069: DNA polymerase III delta' subunit [K02341; EC 2.7.7.7]
  bhn_I1646: DNA polymerase III delta subunit HolA [K02340; EC 2.7.7.7]
  bhn_II064: DNA polymerase III delta subunit [K02340; EC 2.7.7.7]
  bhn_I0002: DNA polymerase III beta subunit DnaN [K02338; EC 2.7.7.7]
  bhn_I2530: replicative DNA helicase DnaB [K02314; EC 5.6.2.3]
  bhn_I0805: DNA primase DnaG [K02316; EC 2.7.7.101]
  bhn_I2540: single-stranded DNA-binding protein Ssb [K03111]
  bhn_II065: single-stranded DNA binding protein [K03111]
  bhn_I1296: ribonuclease H [K03469; EC 3.1.26.4]
  bhn_I1272: ribonuclease HII RnhB [K03470; EC 3.1.26.4]
  bhn_I1388: NAD-dependent DNA ligase LigA [K01972; EC 6.5.1.2]
